Organism: Parageobacillus caldoxylosilyticus NBRC 107762. Proteins placed by automatic annotation (unreviewed entries).

Member: N-acetylmuramic acid 6-phosphate etherase (EC 4.2.1.126). Genes: murQ (GCA01S_076_00040, A0A023DJW5)
  N-acetyl-D-muramate 6-phosphate + H2O = N-acetyl-D-glucosamine 6-phosphate + (R)-lactate [RHEA:26410]

Pathway: N-acetylmuramate degradation (amino-sugar metabolism) in Parageobacillus caldoxylosilyticus NBRC 107762.
